One subsystem of Vibrio_splendidus_S51_bc46_testmultiplegenomes (TheMEMOLab/SalmonMicrobialGenomeAtlas_SMGA), a genome-scale metabolic model of Vibrio splendidus: 8 reactions and 13 genes.
The model file names no subsystems; reactions are grouped by the subsystem or pathway that their identifiers have in BiGG, VMH, KEGG or MetaCyc, so a group may be only a fragment of its pathway.

- 2 S-Adenosyl-L-methionine + L-Cysteine + Dethiobiotin → 2 L-Methionine + L-Alanine + Biotin + 2 5'-Deoxyadenosine in the cytosol. biotin synthase (EC 2.8.1.6), encoded by Vibrio_splendidus_S51_bc46__testmultiplegenomes.RAST.CDS.1079.
- Malonyl-[acyl-carrier protein] + Malonyl-acp-methyl-ester ⇌ CO2 + ACP + 3-Ketoglutaryl-ACP-methyl-ester in the cytosol. 3 oxo glutaryl acp methyl ester synthase, encoded by Vibrio_splendidus_S51_bc46__testmultiplegenomes.RAST.CDS.2275 or Vibrio_splendidus_S51_bc46__testmultiplegenomes.RAST.CDS.762 or Vibrio_splendidus_S51_bc46__testmultiplegenomes.RAST.CDS.2159 or Vibrio_splendidus_S51_bc46__testmultiplegenomes.RAST.CDS.765 or Vibrio_splendidus_S51_bc46__testmultiplegenomes.RAST.CDS.778.
- H+ + NADPH + 3-Ketoglutaryl-ACP-methyl-ester ⇌ NADP+ + 3-Hydroxyglutaryl-ACP-methyl-ester in the cytosol. 3 oxo glutaryl acp methyl ester reductase (EC 1.1.1.100), encoded by Vibrio_splendidus_S51_bc46__testmultiplegenomes.RAST.CDS.763 or (Vibrio_splendidus_S51_bc46__testmultiplegenomes.RAST.CDS.2161 or Vibrio_splendidus_S51_bc46__testmultiplegenomes.RAST.CDS.2162).
- 3-Hydroxyglutaryl-ACP-methyl-ester → H2O + Enoylglutaryl-ACP-methyl-esters in the cytosol. RXN 11477c (EC 4.2.1.59), encoded by Vibrio_splendidus_S51_bc46__testmultiplegenomes.RAST.CDS.2414.
- H+ + NADPH + Enoylglutaryl-ACP-methyl-esters ⇌ NADP+ + Glutaryl-ACP-methyl-esters in the cytosol. RXN 11478c (EC 1.3.1.10), encoded by Vibrio_splendidus_S51_bc46__testmultiplegenomes.RAST.CDS.3445 or Vibrio_splendidus_S51_bc46__testmultiplegenomes.RAST.CDS.1212 or Vibrio_splendidus_S51_bc46__testmultiplegenomes.RAST.CDS.1213.
- Malonyl-[acyl-carrier protein] + Glutaryl-ACP-methyl-esters → CO2 + ACP + 3-Ketopimeloyl-ACP-methyl-esters in the cytosol. RXN 11479c (EC 2.3.1.41), encoded by Vibrio_splendidus_S51_bc46__testmultiplegenomes.RAST.CDS.2275 or Vibrio_splendidus_S51_bc46__testmultiplegenomes.RAST.CDS.765 or Vibrio_splendidus_S51_bc46__testmultiplegenomes.RAST.CDS.778 or Vibrio_splendidus_S51_bc46__testmultiplegenomes.RAST.CDS.762.
- H+ + NADPH + 3-Ketopimeloyl-ACP-methyl-esters ⇌ NADP+ + 3-hydroxypimeloyl-ACP-methyl-esters in the cytosol. 3 oxo pimeloyl acp methyl ester reductase (EC 1.1.1.100), encoded by Vibrio_splendidus_S51_bc46__testmultiplegenomes.RAST.CDS.763 or (Vibrio_splendidus_S51_bc46__testmultiplegenomes.RAST.CDS.2161 or Vibrio_splendidus_S51_bc46__testmultiplegenomes.RAST.CDS.2162).
- 3-hydroxypimeloyl-ACP-methyl-esters → H2O + Enoylpimeloyl-ACP-methyl-esters in the cytosol. RXN 11481c (EC 4.2.1.59), encoded by Vibrio_splendidus_S51_bc46__testmultiplegenomes.RAST.CDS.2414.

Genes: Vibrio_splendidus_S51_bc46__testmultiplegenomes.RAST.CDS.1079, Vibrio_splendidus_S51_bc46__testmultiplegenomes.RAST.CDS.763, Vibrio_splendidus_S51_bc46__testmultiplegenomes.RAST.CDS.2161, Vibrio_splendidus_S51_bc46__testmultiplegenomes.RAST.CDS.2162, Vibrio_splendidus_S51_bc46__testmultiplegenomes.RAST.CDS.2414, Vibrio_splendidus_S51_bc46__testmultiplegenomes.RAST.CDS.3445, Vibrio_splendidus_S51_bc46__testmultiplegenomes.RAST.CDS.1212, Vibrio_splendidus_S51_bc46__testmultiplegenomes.RAST.CDS.1213, Vibrio_splendidus_S51_bc46__testmultiplegenomes.RAST.CDS.2275, Vibrio_splendidus_S51_bc46__testmultiplegenomes.RAST.CDS.765, Vibrio_splendidus_S51_bc46__testmultiplegenomes.RAST.CDS.778, Vibrio_splendidus_S51_bc46__testmultiplegenomes.RAST.CDS.762, Vibrio_splendidus_S51_bc46__testmultiplegenomes.RAST.CDS.2159

Subsystem: biotin biosynthesis I